Cobalamine/B12 biosynthesis in Thalassolituus oleivorans MIL-1

Genome GCF_000355675.1 (Gammaproteobacteria); 9 of 24 orthologous groups present.

- CysG, Uroporphyrinogen-III C-methyltransferase (COG0007; EC 2.1.1.107): TOL_RS06965 (WP_015486603.1, 264 aa), TOL_RS08610 (WP_015486932.1, 456 aa)
- BtuR, ATP:corrinoid adenosyltransferase (COG2109; EC 2.5.1.17): TOL_RS03425 (WP_015485880.1, 205 aa)
- PduO, Cob(II)alamin adenosyltransferase (COG2096; EC 2.5.1.17): TOL_RS13655 (WP_015487938.1, 190 aa)
- CobQ, Cobyric acid synthase (COG1492; EC 6.3.5.10): TOL_RS03415 (WP_231848006.1, 515 aa)
- CbiB, Cobalamin biosynthesis protein CobD/CbiB (COG1270; EC 6.3.1.10): TOL_RS04205 (WP_015486042.1, 331 aa)
- CobU, Adenosyl cobinamide kinase/adenosyl cobinamide phosphate guanylyltransferase (COG2087; EC 2.7.7.62;EC 2.7.1.156): TOL_RS03395 (WP_015485874.1, 176 aa)
- CobS, Cobalamin synthase CobS (adenosylcobinamide-GDP ribazoletransferase) (COG0368; EC 2.7.8.26): TOL_RS03410 (WP_015485877.1, 263 aa)
- SirB, Sirohydrochlorin ferrochelatase (COG2138; EC 4.99.1.3): TOL_RS13530 (WP_015487912.1, 133 aa)
- CobT, NaMN:DMB phosphoribosyltransferase (COG2038; EC 2.4.2.21): TOL_RS03400 (WP_015485875.1, 361 aa)
Not found in this genome: CobF (COG2243), CobJ (COG1010), CobM (COG2875), CobK (COG2099), CobL (COG2241), CobL (COG2242), CobH (COG2082), CobB (COG1797), CobN (COG1429), CobT2 (COG4547), CobY (COG2266), CbiK (COG4822), CbiG (COG2073), CbiD (COG1903), CbiZ (COG1865)
